Protein homeostasis > autophagy > nucleation complexes > complex-I component ATG14
Ceratophyllum demersum, MapMan bin assignment (PLAZA 5.0)

Identifier: 19.3.2.5
Parent bin: Protein homeostasis > autophagy > nucleation complexes

Genes assigned to this bin (1):
- CDE05G2350
